Organism: Moritella marina ATCC 15381. Proteins placed by automatic annotation (unreviewed entries).

Sub-pathway: L-tryptophan from chorismate
Step 1 of 5: anthranilate synthase (EC 4.1.3.27). Genes: FR932_12490 (A0A5J6WKT2)
  chorismate + L-glutamine = anthranilate + pyruvate + L-glutamate + H(+) [RHEA:21732]
Step 2 of 5: anthranilate phosphoribosyltransferase (EC 2.4.2.18). Genes: trpD (FR932_12500, A0A5J6WKH7)
  N-(5-phospho-beta-D-ribosyl)anthranilate + diphosphate = 5-phospho-alpha-D-ribose 1-diphosphate + anthranilate [RHEA:11768]
Step 4 of 5: indole-3-glycerol-phosphate synthase (EC 4.1.1.48); phosphoribosylanthranilate isomerase (EC 5.3.1.24). Genes: trpCF (FR932_12505, A0A5J6WNV4)
  1-(2-carboxyphenylamino)-1-deoxy-D-ribulose 5-phosphate + H(+) = (1S,2R)-1-C-(indol-3-yl)glycerol 3-phosphate + CO2 + H2O [RHEA:23476]
  N-(5-phospho-beta-D-ribosyl)anthranilate = 1-(2-carboxyphenylamino)-1-deoxy-D-ribulose 5-phosphate [RHEA:21540]
Step 5 of 5: tryptophan synthase (EC 4.2.1.20). Genes: trpB (FR932_12510, A0A5J6WMV5), trpA (FR932_12515, A0A5J6WQI5)
  (1S,2R)-1-C-(indol-3-yl)glycerol 3-phosphate + L-serine = D-glyceraldehyde 3-phosphate + L-tryptophan + H2O [RHEA:10532]

Pathway: L-tryptophan biosynthesis (amino-acid biosynthesis) in Moritella marina ATCC 15381.
